# Coenzyme metabolism > chlorophyll metabolism > chlorophyll catabolism > chlorophyllase (CLH)

Organism: Lotus japonicus
Source: MapMan bin assignment (PLAZA 5.0)

Genes assigned to this bin (3):
- Lj2g0003105
- Lj5g0001502
- Lj6g0025608

Identifier: 7.13.2.1
Parent bin: Coenzyme metabolism > chlorophyll metabolism > chlorophyll catabolism
